IMP biosynthesis via salvage pathway in Exophiala aquamarina CBS 119918

Class: Purine metabolism. Proteins placed by automatic annotation (unreviewed entries).

Other members. Genes: A1O9_04988 (A0A072PLB0)
